AMP biosynthesis via de novo pathway in Cryobacterium cheniae

Class: Purine metabolism. Proteins placed by automatic annotation (unreviewed entries).

Sub-pathway: AMP from IMP
Step 1 of 2: adenylosuccinate synthase (EC 6.3.4.4). Genes: purA (E3T23_14455, A0A4R8XM03)
  IMP + L-aspartate + GTP = N(6)-(1,2-dicarboxyethyl)-AMP + GDP + phosphate + 2 H(+) [RHEA:15753]
